One subsystem of HOMOLOGY (hanpo-GEM), a genome-scale metabolic model of Ogataea polymorpha: 504 reactions and 24 genes (part 3 of 5).

- monolysocardiolipin (1-18:1, 2-16:1, 4-18:1) + phosphatidylcholine (1-16:0, 2-16:1) <-> cardiolipin (1-18:1, 2-16:1, 3-16:1, 4-18:1) + 1-acylglycerophosphocholine (16:0) in the mitochondrial membrane. MLCL (1-18:1, 2-16:1, 4-18:1):PC (1-16:0, 2-16:1) acyltransferase, mitochondrial membrane (EC 2.3.1.23), encoded by Hanpo2_17521. Included by getModelFromHomology
- monolysocardiolipin (2-16:1, 3-16:1, 4-18:1) + phosphatidylcholine (1-16:0, 2-18:1) <-> cardiolipin (1-18:1, 2-16:1, 3-16:1, 4-18:1) + 1-acylglycerophosphocholine (16:0) in the mitochondrial membrane. MLCL (2-16:1, 3-16:1, 4-18:1):PC (1-16:0, 2-18:1) acyltransferase, mitochondrial membrane (EC 2.3.1.23), encoded by Hanpo2_17521. Included by getModelFromHomology
- monolysocardiolipin (2-16:1, 3-16:1, 4-18:1) + phosphatidylcholine (1-16:1, 2-18:1) <-> cardiolipin (1-18:1, 2-16:1, 3-16:1, 4-18:1) + 1-acylglycerophosphocholine (16:1) in the mitochondrial membrane. MLCL (2-16:1, 3-16:1, 4-18:1):PC (1-16:1, 2-18:1) acyltransferase, mitochondrial membrane (EC 2.3.1.23), encoded by Hanpo2_17521. Included by getModelFromHomology
- monolysocardiolipin (2-16:1, 3-16:1, 4-18:1) + phosphatidylcholine (1-18:0, 2-18:1) <-> cardiolipin (1-18:1, 2-16:1, 3-16:1, 4-18:1) + 1-acylglycerophosphocholine (18:0) in the mitochondrial membrane. MLCL (2-16:1, 3-16:1, 4-18:1):PC (1-18:0, 2-18:1) acyltransferase, mitochondrial membrane (EC 2.3.1.23), encoded by Hanpo2_17521. Included by getModelFromHomology
- monolysocardiolipin (2-16:1, 3-16:1, 4-18:1) + phosphatidylcholine (1-18:1, 2-18:1) <-> cardiolipin (1-18:1, 2-16:1, 3-16:1, 4-18:1) + 1-acylglycerophosphocholine (18:1) in the mitochondrial membrane. MLCL (2-16:1, 3-16:1, 4-18:1):PC (1-18:1, 2-18:1) acyltransferase, mitochondrial membrane (EC 2.3.1.23), encoded by Hanpo2_17521. Included by getModelFromHomology
- monolysocardiolipin (1-18:1, 2-16:1, 4-18:1) + phosphatidylcholine (1-16:1, 2-16:1) <-> cardiolipin (1-18:1, 2-16:1, 3-16:1, 4-18:1) + 1-acylglycerophosphocholine (16:1) in the mitochondrial membrane. MLCL (1-18:1, 2-16:1, 4-18:1):PC (1-16:1, 2-16:1) acyltransferase, mitochondrial membrane (EC 2.3.1.23), encoded by Hanpo2_17521. Included by getModelFromHomology
- monolysocardiolipin (1-18:1, 2-16:1, 4-18:1) + phosphatidylcholine (1-18:0, 2-16:1) <-> cardiolipin (1-18:1, 2-16:1, 3-16:1, 4-18:1) + 1-acylglycerophosphocholine (18:0) in the mitochondrial membrane. MLCL (1-18:1, 2-16:1, 4-18:1):PC (1-18:0, 2-16:1) acyltransferase, mitochondrial membrane (EC 2.3.1.23), encoded by Hanpo2_17521. Included by getModelFromHomology
- monolysocardiolipin (1-18:1, 2-16:1, 4-18:1) + phosphatidylcholine (1-18:1, 2-16:1) <-> cardiolipin (1-18:1, 2-16:1, 3-16:1, 4-18:1) + 1-acylglycerophosphocholine (18:1) in the mitochondrial membrane. MLCL (1-18:1, 2-16:1, 4-18:1):PC (1-18:1, 2-16:1) acyltransferase, mitochondrial membrane (EC 2.3.1.23), encoded by Hanpo2_17521. Included by getModelFromHomology
- monolysocardiolipin (2-16:1, 3-16:0, 4-18:1) + phosphatidylcholine (1-18:1, 2-18:1) <-> cardiolipin (1-18:1, 2-16:1, 3-16:0, 4-18:1) + 1-acylglycerophosphocholine (18:1) in the mitochondrial membrane. MLCL (2-16:1, 3-16:0, 4-18:1):PC (1-18:1, 2-18:1) acyltransferase, mitochondrial membrane (EC 2.3.1.23), encoded by Hanpo2_17521. Included by getModelFromHomology
- monolysocardiolipin (2-16:1, 3-16:0, 4-18:1) + phosphatidylcholine (1-16:0, 2-18:1) <-> cardiolipin (1-18:1, 2-16:1, 3-16:0, 4-18:1) + 1-acylglycerophosphocholine (16:0) in the mitochondrial membrane. MLCL (2-16:1, 3-16:0, 4-18:1):PC (1-16:0, 2-18:1) acyltransferase, mitochondrial membrane (EC 2.3.1.23), encoded by Hanpo2_17521. Included by getModelFromHomology
- monolysocardiolipin (2-16:1, 3-16:0, 4-18:1) + phosphatidylcholine (1-16:1, 2-18:1) <-> cardiolipin (1-18:1, 2-16:1, 3-16:0, 4-18:1) + 1-acylglycerophosphocholine (16:1) in the mitochondrial membrane. MLCL (2-16:1, 3-16:0, 4-18:1):PC (1-16:1, 2-18:1) acyltransferase, mitochondrial membrane (EC 2.3.1.23), encoded by Hanpo2_17521. Included by getModelFromHomology
- monolysocardiolipin (2-18:1, 3-16:0, 4-16:1) + phosphatidylcholine (1-16:1, 2-16:1) <-> cardiolipin (1-16:1, 2-18:1, 3-16:0, 4-16:1) + 1-acylglycerophosphocholine (16:1) in the mitochondrial membrane. MLCL (2-18:1, 3-16:0, 4-16:1):PC (1-16:1, 2-16:1) acyltransferase, mitochondrial membrane (EC 2.3.1.23), encoded by Hanpo2_17521. Included by getModelFromHomology
- H2O + cardiolipin (1-16:1, 2-18:1, 3-16:0, 4-16:1) -> H+ + palmitate + monolysocardiolipin (1-16:1, 2-18:1, 4-16:1) in the mitochondrial membrane. CL (1-16:1, 2-18:1, 3-16:0, 4-16:1) phospholipase (3-position), mitochondrial membrane (EC 3.5.1.-), encoded by Hanpo2_44972. Included by getModelFromHomology
- monolysocardiolipin (1-16:1, 2-18:1, 4-16:1) + phosphatidylcholine (1-16:0, 2-16:1) <-> cardiolipin (1-16:1, 2-18:1, 3-16:1, 4-16:1) + 1-acylglycerophosphocholine (16:0) in the mitochondrial membrane. MLCL (1-16:1, 2-18:1, 4-16:1):PC (1-16:0, 2-16:1) acyltransferase, mitochondrial membrane (EC 2.3.1.23), encoded by Hanpo2_17521. Included by getModelFromHomology
- monolysocardiolipin (2-18:1, 3-16:1, 4-16:1) + phosphatidylcholine (1-16:0, 2-16:1) <-> cardiolipin (1-16:1, 2-18:1, 3-16:1, 4-16:1) + 1-acylglycerophosphocholine (16:0) in the mitochondrial membrane. MLCL (2-18:1, 3-16:1, 4-16:1):PC (1-16:0, 2-16:1) acyltransferase, mitochondrial membrane (EC 2.3.1.23), encoded by Hanpo2_17521. Included by getModelFromHomology
- monolysocardiolipin (2-18:1, 3-16:1, 4-16:1) + phosphatidylcholine (1-16:1, 2-16:1) <-> cardiolipin (1-16:1, 2-18:1, 3-16:1, 4-16:1) + 1-acylglycerophosphocholine (16:1) in the mitochondrial membrane. MLCL (2-18:1, 3-16:1, 4-16:1):PC (1-16:1, 2-16:1) acyltransferase, mitochondrial membrane (EC 2.3.1.23), encoded by Hanpo2_17521. Included by getModelFromHomology
- monolysocardiolipin (2-18:1, 3-16:1, 4-16:1) + phosphatidylcholine (1-18:0, 2-16:1) <-> cardiolipin (1-16:1, 2-18:1, 3-16:1, 4-16:1) + 1-acylglycerophosphocholine (18:0) in the mitochondrial membrane. MLCL (2-18:1, 3-16:1, 4-16:1):PC (1-18:0, 2-16:1) acyltransferase, mitochondrial membrane (EC 2.3.1.23), encoded by Hanpo2_17521. Included by getModelFromHomology
- monolysocardiolipin (2-18:1, 3-16:1, 4-16:1) + phosphatidylcholine (1-18:1, 2-16:1) <-> cardiolipin (1-16:1, 2-18:1, 3-16:1, 4-16:1) + 1-acylglycerophosphocholine (18:1) in the mitochondrial membrane. MLCL (2-18:1, 3-16:1, 4-16:1):PC (1-18:1, 2-16:1) acyltransferase, mitochondrial membrane (EC 2.3.1.23), encoded by Hanpo2_17521. Included by getModelFromHomology
- monolysocardiolipin (1-16:1, 2-18:1, 4-16:1) + phosphatidylcholine (1-16:1, 2-16:1) <-> cardiolipin (1-16:1, 2-18:1, 3-16:1, 4-16:1) + 1-acylglycerophosphocholine (16:1) in the mitochondrial membrane. MLCL (1-16:1, 2-18:1, 4-16:1):PC (1-16:1, 2-16:1) acyltransferase, mitochondrial membrane (EC 2.3.1.23), encoded by Hanpo2_17521. Included by getModelFromHomology
- monolysocardiolipin (1-16:1, 2-18:1, 4-16:1) + phosphatidylcholine (1-18:0, 2-16:1) <-> cardiolipin (1-16:1, 2-18:1, 3-16:1, 4-16:1) + 1-acylglycerophosphocholine (18:0) in the mitochondrial membrane. MLCL (1-16:1, 2-18:1, 4-16:1):PC (1-18:0, 2-16:1) acyltransferase, mitochondrial membrane (EC 2.3.1.23), encoded by Hanpo2_17521. Included by getModelFromHomology
- monolysocardiolipin (1-16:1, 2-18:1, 4-16:1) + phosphatidylcholine (1-18:1, 2-16:1) <-> cardiolipin (1-16:1, 2-18:1, 3-16:1, 4-16:1) + 1-acylglycerophosphocholine (18:1) in the mitochondrial membrane. MLCL (1-16:1, 2-18:1, 4-16:1):PC (1-18:1, 2-16:1) acyltransferase, mitochondrial membrane (EC 2.3.1.23), encoded by Hanpo2_17521. Included by getModelFromHomology
- monolysocardiolipin (2-18:1, 3-16:0, 4-16:1) + phosphatidylcholine (1-18:1, 2-16:1) <-> cardiolipin (1-16:1, 2-18:1, 3-16:0, 4-16:1) + 1-acylglycerophosphocholine (18:1) in the mitochondrial membrane. MLCL (2-18:1, 3-16:0, 4-16:1):PC (1-18:1, 2-16:1) acyltransferase, mitochondrial membrane (EC 2.3.1.23), encoded by Hanpo2_17521. Included by getModelFromHomology
- monolysocardiolipin (2-18:1, 3-16:0, 4-16:1) + phosphatidylcholine (1-16:0, 2-16:1) <-> cardiolipin (1-16:1, 2-18:1, 3-16:0, 4-16:1) + 1-acylglycerophosphocholine (16:0) in the mitochondrial membrane. MLCL (2-18:1, 3-16:0, 4-16:1):PC (1-16:0, 2-16:1) acyltransferase, mitochondrial membrane (EC 2.3.1.23), encoded by Hanpo2_17521. Included by getModelFromHomology
- monolysocardiolipin (2-18:1, 3-16:0, 4-16:1) + phosphatidylcholine (1-18:0, 2-16:1) <-> cardiolipin (1-16:1, 2-18:1, 3-16:0, 4-16:1) + 1-acylglycerophosphocholine (18:0) in the mitochondrial membrane. MLCL (2-18:1, 3-16:0, 4-16:1):PC (1-18:0, 2-16:1) acyltransferase, mitochondrial membrane (EC 2.3.1.23), encoded by Hanpo2_17521. Included by getModelFromHomology
- monolysocardiolipin (2-18:1, 3-16:0, 4-16:1) + phosphatidylcholine (1-18:0, 2-18:1) <-> 1-acylglycerophosphocholine (18:0) + cardiolipin (1-18:1, 2-18:1, 3-16:0, 4-16:1) in the mitochondrial membrane. MLCL (2-18:1, 3-16:0, 4-16:1):PC (1-18:0, 2-18:1) acyltransferase, mitochondrial membrane (EC 2.3.1.23), encoded by Hanpo2_17521. Included by getModelFromHomology
- monolysocardiolipin (2-18:1, 3-16:1, 4-16:1) + phosphatidylcholine (1-18:0, 2-18:1) <-> 1-acylglycerophosphocholine (18:0) + cardiolipin (1-18:1, 2-18:1, 3-16:1, 4-16:1) in the mitochondrial membrane. MLCL (2-18:1, 3-16:1, 4-16:1):PC (1-18:0, 2-18:1) acyltransferase, mitochondrial membrane (EC 2.3.1.23), encoded by Hanpo2_17521. Included by getModelFromHomology
- monolysocardiolipin (2-18:1, 3-18:0, 4-16:1) + phosphatidylcholine (1-18:0, 2-16:1) <-> cardiolipin (1-16:1, 2-18:1, 3-18:0, 4-16:1) + 1-acylglycerophosphocholine (18:0) in the mitochondrial membrane. MLCL (2-18:1, 3-18:0, 4-16:1):PC (1-18:0, 2-16:1) acyltransferase, mitochondrial membrane (EC 2.3.1.23), encoded by Hanpo2_17521. Included by getModelFromHomology
- H2O + cardiolipin (1-16:1, 2-18:1, 3-18:0, 4-16:1) -> H+ + stearate + monolysocardiolipin (1-16:1, 2-18:1, 4-16:1) in the mitochondrial membrane. CL (1-16:1, 2-18:1, 3-18:0, 4-16:1) phospholipase (3-position), mitochondrial membrane (EC 3.5.1.-), encoded by Hanpo2_44972. Included by getModelFromHomology
- monolysocardiolipin (1-16:1, 2-18:1, 4-16:1) + phosphatidylcholine (1-16:0, 2-18:1) <-> cardiolipin (1-16:1, 2-18:1, 3-18:1, 4-16:1) + 1-acylglycerophosphocholine (16:0) in the mitochondrial membrane. MLCL (1-16:1, 2-18:1, 4-16:1):PC (1-16:0, 2-18:1) acyltransferase, mitochondrial membrane (EC 2.3.1.23), encoded by Hanpo2_17521. Included by getModelFromHomology
- monolysocardiolipin (2-18:1, 3-18:1, 4-16:1) + phosphatidylcholine (1-16:0, 2-16:1) <-> cardiolipin (1-16:1, 2-18:1, 3-18:1, 4-16:1) + 1-acylglycerophosphocholine (16:0) in the mitochondrial membrane. MLCL (2-18:1, 3-18:1, 4-16:1):PC (1-16:0, 2-16:1) acyltransferase, mitochondrial membrane (EC 2.3.1.23), encoded by Hanpo2_17521. Included by getModelFromHomology
- monolysocardiolipin (2-18:1, 3-18:1, 4-16:1) + phosphatidylcholine (1-16:1, 2-16:1) <-> cardiolipin (1-16:1, 2-18:1, 3-18:1, 4-16:1) + 1-acylglycerophosphocholine (16:1) in the mitochondrial membrane. MLCL (2-18:1, 3-18:1, 4-16:1):PC (1-16:1, 2-16:1) acyltransferase, mitochondrial membrane (EC 2.3.1.23), encoded by Hanpo2_17521. Included by getModelFromHomology
- monolysocardiolipin (2-18:1, 3-18:1, 4-16:1) + phosphatidylcholine (1-18:0, 2-16:1) <-> cardiolipin (1-16:1, 2-18:1, 3-18:1, 4-16:1) + 1-acylglycerophosphocholine (18:0) in the mitochondrial membrane. MLCL (2-18:1, 3-18:1, 4-16:1):PC (1-18:0, 2-16:1) acyltransferase, mitochondrial membrane (EC 2.3.1.23), encoded by Hanpo2_17521. Included by getModelFromHomology
- monolysocardiolipin (2-18:1, 3-18:1, 4-16:1) + phosphatidylcholine (1-18:1, 2-16:1) <-> cardiolipin (1-16:1, 2-18:1, 3-18:1, 4-16:1) + 1-acylglycerophosphocholine (18:1) in the mitochondrial membrane. MLCL (2-18:1, 3-18:1, 4-16:1):PC (1-18:1, 2-16:1) acyltransferase, mitochondrial membrane (EC 2.3.1.23), encoded by Hanpo2_17521. Included by getModelFromHomology
- monolysocardiolipin (1-16:1, 2-18:1, 4-16:1) + phosphatidylcholine (1-16:1, 2-18:1) <-> cardiolipin (1-16:1, 2-18:1, 3-18:1, 4-16:1) + 1-acylglycerophosphocholine (16:1) in the mitochondrial membrane. MLCL (1-16:1, 2-18:1, 4-16:1):PC (1-16:1, 2-18:1) acyltransferase, mitochondrial membrane (EC 2.3.1.23), encoded by Hanpo2_17521. Included by getModelFromHomology
- monolysocardiolipin (1-16:1, 2-18:1, 4-16:1) + phosphatidylcholine (1-18:0, 2-18:1) <-> cardiolipin (1-16:1, 2-18:1, 3-18:1, 4-16:1) + 1-acylglycerophosphocholine (18:0) in the mitochondrial membrane. MLCL (1-16:1, 2-18:1, 4-16:1):PC (1-18:0, 2-18:1) acyltransferase, mitochondrial membrane (EC 2.3.1.23), encoded by Hanpo2_17521. Included by getModelFromHomology
- monolysocardiolipin (1-16:1, 2-18:1, 4-16:1) + phosphatidylcholine (1-18:1, 2-18:1) <-> cardiolipin (1-16:1, 2-18:1, 3-18:1, 4-16:1) + 1-acylglycerophosphocholine (18:1) in the mitochondrial membrane. MLCL (1-16:1, 2-18:1, 4-16:1):PC (1-18:1, 2-18:1) acyltransferase, mitochondrial membrane (EC 2.3.1.23), encoded by Hanpo2_17521. Included by getModelFromHomology
- monolysocardiolipin (2-18:1, 3-16:0, 4-16:1) + phosphatidylcholine (1-18:1, 2-18:1) <-> 1-acylglycerophosphocholine (18:1) + cardiolipin (1-18:1, 2-18:1, 3-16:0, 4-16:1) in the mitochondrial membrane. MLCL (2-18:1, 3-16:0, 4-16:1):PC (1-18:1, 2-18:1) acyltransferase, mitochondrial membrane (EC 2.3.1.23), encoded by Hanpo2_17521. Included by getModelFromHomology
- monolysocardiolipin (2-18:1, 3-16:1, 4-16:1) + phosphatidylcholine (1-18:1, 2-18:1) <-> 1-acylglycerophosphocholine (18:1) + cardiolipin (1-18:1, 2-18:1, 3-16:1, 4-16:1) in the mitochondrial membrane. MLCL (2-18:1, 3-16:1, 4-16:1):PC (1-18:1, 2-18:1) acyltransferase, mitochondrial membrane (EC 2.3.1.23), encoded by Hanpo2_17521. Included by getModelFromHomology
- monolysocardiolipin (2-18:1, 3-18:0, 4-16:1) + phosphatidylcholine (1-18:1, 2-16:1) <-> cardiolipin (1-16:1, 2-18:1, 3-18:0, 4-16:1) + 1-acylglycerophosphocholine (18:1) in the mitochondrial membrane. MLCL (2-18:1, 3-18:0, 4-16:1):PC (1-18:1, 2-16:1) acyltransferase, mitochondrial membrane (EC 2.3.1.23), encoded by Hanpo2_17521. Included by getModelFromHomology
- monolysocardiolipin (2-18:1, 3-18:0, 4-16:1) + phosphatidylcholine (1-16:0, 2-16:1) <-> cardiolipin (1-16:1, 2-18:1, 3-18:0, 4-16:1) + 1-acylglycerophosphocholine (16:0) in the mitochondrial membrane. MLCL (2-18:1, 3-18:0, 4-16:1):PC (1-16:0, 2-16:1) acyltransferase, mitochondrial membrane (EC 2.3.1.23), encoded by Hanpo2_17521. Included by getModelFromHomology
- monolysocardiolipin (2-18:1, 3-18:0, 4-16:1) + phosphatidylcholine (1-16:1, 2-16:1) <-> cardiolipin (1-16:1, 2-18:1, 3-18:0, 4-16:1) + 1-acylglycerophosphocholine (16:1) in the mitochondrial membrane. MLCL (2-18:1, 3-18:0, 4-16:1):PC (1-16:1, 2-16:1) acyltransferase, mitochondrial membrane (EC 2.3.1.23), encoded by Hanpo2_17521. Included by getModelFromHomology
- monolysocardiolipin (2-18:1, 3-16:0, 4-16:1) + phosphatidylcholine (1-16:1, 2-18:1) <-> 1-acylglycerophosphocholine (16:1) + cardiolipin (1-18:1, 2-18:1, 3-16:0, 4-16:1) in the mitochondrial membrane. MLCL (2-18:1, 3-16:0, 4-16:1):PC (1-16:1, 2-18:1) acyltransferase, mitochondrial membrane (EC 2.3.1.23), encoded by Hanpo2_17521. Included by getModelFromHomology
- monolysocardiolipin (2-18:1, 3-16:1, 4-16:1) + phosphatidylcholine (1-16:1, 2-18:1) <-> 1-acylglycerophosphocholine (16:1) + cardiolipin (1-18:1, 2-18:1, 3-16:1, 4-16:1) in the mitochondrial membrane. MLCL (2-18:1, 3-16:1, 4-16:1):PC (1-16:1, 2-18:1) acyltransferase, mitochondrial membrane (EC 2.3.1.23), encoded by Hanpo2_17521. Included by getModelFromHomology
- monolysocardiolipin (2-18:1, 3-18:0, 4-16:1) + phosphatidylcholine (1-16:1, 2-18:1) <-> 1-acylglycerophosphocholine (16:1) + cardiolipin (1-18:1, 2-18:1, 3-18:0, 4-16:1) in the mitochondrial membrane. MLCL (2-18:1, 3-18:0, 4-16:1):PC (1-16:1, 2-18:1) acyltransferase, mitochondrial membrane (EC 2.3.1.23), encoded by Hanpo2_17521. Included by getModelFromHomology
- monolysocardiolipin (2-18:1, 3-18:1, 4-16:1) + phosphatidylcholine (1-16:1, 2-18:1) <-> 1-acylglycerophosphocholine (16:1) + cardiolipin (1-18:1, 2-18:1, 3-18:1, 4-16:1) in the mitochondrial membrane. MLCL (2-18:1, 3-18:1, 4-16:1):PC (1-16:1, 2-18:1) acyltransferase, mitochondrial membrane (EC 2.3.1.23), encoded by Hanpo2_17521. Included by getModelFromHomology
- monolysocardiolipin (2-18:1, 3-16:0, 4-18:1) + phosphatidylcholine (1-16:1, 2-16:1) <-> cardiolipin (1-16:1, 2-18:1, 3-16:0, 4-18:1) + 1-acylglycerophosphocholine (16:1) in the mitochondrial membrane. MLCL (2-18:1, 3-16:0, 4-18:1):PC (1-16:1, 2-16:1) acyltransferase, mitochondrial membrane (EC 2.3.1.23), encoded by Hanpo2_17521. Included by getModelFromHomology
- H2O + cardiolipin (1-16:1, 2-18:1, 3-16:0, 4-18:1) -> H+ + palmitate + monolysocardiolipin (1-16:1, 2-18:1, 4-18:1) in the mitochondrial membrane. CL (1-16:1, 2-18:1, 3-16:0, 4-18:1) phospholipase (3-position), mitochondrial membrane (EC 3.5.1.-), encoded by Hanpo2_44972. Included by getModelFromHomology
- monolysocardiolipin (1-16:1, 2-18:1, 4-18:1) + phosphatidylcholine (1-16:0, 2-16:1) <-> cardiolipin (1-16:1, 2-18:1, 3-16:1, 4-18:1) + 1-acylglycerophosphocholine (16:0) in the mitochondrial membrane. MLCL (1-16:1, 2-18:1, 4-18:1):PC (1-16:0, 2-16:1) acyltransferase, mitochondrial membrane (EC 2.3.1.23), encoded by Hanpo2_17521. Included by getModelFromHomology
- monolysocardiolipin (2-18:1, 3-16:1, 4-18:1) + phosphatidylcholine (1-16:0, 2-16:1) <-> cardiolipin (1-16:1, 2-18:1, 3-16:1, 4-18:1) + 1-acylglycerophosphocholine (16:0) in the mitochondrial membrane. MLCL (2-18:1, 3-16:1, 4-18:1):PC (1-16:0, 2-16:1) acyltransferase, mitochondrial membrane (EC 2.3.1.23), encoded by Hanpo2_17521. Included by getModelFromHomology
- monolysocardiolipin (2-18:1, 3-16:1, 4-18:1) + phosphatidylcholine (1-16:1, 2-16:1) <-> cardiolipin (1-16:1, 2-18:1, 3-16:1, 4-18:1) + 1-acylglycerophosphocholine (16:1) in the mitochondrial membrane. MLCL (2-18:1, 3-16:1, 4-18:1):PC (1-16:1, 2-16:1) acyltransferase, mitochondrial membrane (EC 2.3.1.23), encoded by Hanpo2_17521. Included by getModelFromHomology
- monolysocardiolipin (2-18:1, 3-16:1, 4-18:1) + phosphatidylcholine (1-18:0, 2-16:1) <-> cardiolipin (1-16:1, 2-18:1, 3-16:1, 4-18:1) + 1-acylglycerophosphocholine (18:0) in the mitochondrial membrane. MLCL (2-18:1, 3-16:1, 4-18:1):PC (1-18:0, 2-16:1) acyltransferase, mitochondrial membrane (EC 2.3.1.23), encoded by Hanpo2_17521. Included by getModelFromHomology
- monolysocardiolipin (2-18:1, 3-16:1, 4-18:1) + phosphatidylcholine (1-18:1, 2-16:1) <-> cardiolipin (1-16:1, 2-18:1, 3-16:1, 4-18:1) + 1-acylglycerophosphocholine (18:1) in the mitochondrial membrane. MLCL (2-18:1, 3-16:1, 4-18:1):PC (1-18:1, 2-16:1) acyltransferase, mitochondrial membrane (EC 2.3.1.23), encoded by Hanpo2_17521. Included by getModelFromHomology
- monolysocardiolipin (1-16:1, 2-18:1, 4-18:1) + phosphatidylcholine (1-16:1, 2-16:1) <-> cardiolipin (1-16:1, 2-18:1, 3-16:1, 4-18:1) + 1-acylglycerophosphocholine (16:1) in the mitochondrial membrane. MLCL (1-16:1, 2-18:1, 4-18:1):PC (1-16:1, 2-16:1) acyltransferase, mitochondrial membrane (EC 2.3.1.23), encoded by Hanpo2_17521. Included by getModelFromHomology
- monolysocardiolipin (1-16:1, 2-18:1, 4-18:1) + phosphatidylcholine (1-18:0, 2-16:1) <-> cardiolipin (1-16:1, 2-18:1, 3-16:1, 4-18:1) + 1-acylglycerophosphocholine (18:0) in the mitochondrial membrane. MLCL (1-16:1, 2-18:1, 4-18:1):PC (1-18:0, 2-16:1) acyltransferase, mitochondrial membrane (EC 2.3.1.23), encoded by Hanpo2_17521. Included by getModelFromHomology
- monolysocardiolipin (1-16:1, 2-18:1, 4-18:1) + phosphatidylcholine (1-18:1, 2-16:1) <-> cardiolipin (1-16:1, 2-18:1, 3-16:1, 4-18:1) + 1-acylglycerophosphocholine (18:1) in the mitochondrial membrane. MLCL (1-16:1, 2-18:1, 4-18:1):PC (1-18:1, 2-16:1) acyltransferase, mitochondrial membrane (EC 2.3.1.23), encoded by Hanpo2_17521. Included by getModelFromHomology
- monolysocardiolipin (2-18:1, 3-18:0, 4-16:1) + phosphatidylcholine (1-18:1, 2-18:1) <-> 1-acylglycerophosphocholine (18:1) + cardiolipin (1-18:1, 2-18:1, 3-18:0, 4-16:1) in the mitochondrial membrane. MLCL (2-18:1, 3-18:0, 4-16:1):PC (1-18:1, 2-18:1) acyltransferase, mitochondrial membrane (EC 2.3.1.23), encoded by Hanpo2_17521. Included by getModelFromHomology
- monolysocardiolipin (2-18:1, 3-18:1, 4-16:1) + phosphatidylcholine (1-18:1, 2-18:1) <-> 1-acylglycerophosphocholine (18:1) + cardiolipin (1-18:1, 2-18:1, 3-18:1, 4-16:1) in the mitochondrial membrane. MLCL (2-18:1, 3-18:1, 4-16:1):PC (1-18:1, 2-18:1) acyltransferase, mitochondrial membrane (EC 2.3.1.23), encoded by Hanpo2_17521. Included by getModelFromHomology
- monolysocardiolipin (2-18:1, 3-16:0, 4-18:1) + phosphatidylcholine (1-18:1, 2-16:1) <-> cardiolipin (1-16:1, 2-18:1, 3-16:0, 4-18:1) + 1-acylglycerophosphocholine (18:1) in the mitochondrial membrane. MLCL (2-18:1, 3-16:0, 4-18:1):PC (1-18:1, 2-16:1) acyltransferase, mitochondrial membrane (EC 2.3.1.23), encoded by Hanpo2_17521. Included by getModelFromHomology
- monolysocardiolipin (2-18:1, 3-16:0, 4-18:1) + phosphatidylcholine (1-16:0, 2-16:1) <-> cardiolipin (1-16:1, 2-18:1, 3-16:0, 4-18:1) + 1-acylglycerophosphocholine (16:0) in the mitochondrial membrane. MLCL (2-18:1, 3-16:0, 4-18:1):PC (1-16:0, 2-16:1) acyltransferase, mitochondrial membrane (EC 2.3.1.23), encoded by Hanpo2_17521. Included by getModelFromHomology
- monolysocardiolipin (2-18:1, 3-16:0, 4-18:1) + phosphatidylcholine (1-18:0, 2-16:1) <-> cardiolipin (1-16:1, 2-18:1, 3-16:0, 4-18:1) + 1-acylglycerophosphocholine (18:0) in the mitochondrial membrane. MLCL (2-18:1, 3-16:0, 4-18:1):PC (1-18:0, 2-16:1) acyltransferase, mitochondrial membrane (EC 2.3.1.23), encoded by Hanpo2_17521. Included by getModelFromHomology
- monolysocardiolipin (2-18:1, 3-18:0, 4-16:1) + phosphatidylcholine (1-18:0, 2-18:1) <-> 1-acylglycerophosphocholine (18:0) + cardiolipin (1-18:1, 2-18:1, 3-18:0, 4-16:1) in the mitochondrial membrane. MLCL (2-18:1, 3-18:0, 4-16:1):PC (1-18:0, 2-18:1) acyltransferase, mitochondrial membrane (EC 2.3.1.23), encoded by Hanpo2_17521. Included by getModelFromHomology
- monolysocardiolipin (2-18:1, 3-18:1, 4-16:1) + phosphatidylcholine (1-18:0, 2-18:1) <-> 1-acylglycerophosphocholine (18:0) + cardiolipin (1-18:1, 2-18:1, 3-18:1, 4-16:1) in the mitochondrial membrane. MLCL (2-18:1, 3-18:1, 4-16:1):PC (1-18:0, 2-18:1) acyltransferase, mitochondrial membrane (EC 2.3.1.23), encoded by Hanpo2_17521. Included by getModelFromHomology
- monolysocardiolipin (2-18:1, 3-16:0, 4-18:1) + phosphatidylcholine (1-18:0, 2-18:1) <-> 1-acylglycerophosphocholine (18:0) + cardiolipin (1-18:1, 2-18:1, 3-16:0, 4-18:1) in the mitochondrial membrane. MLCL (2-18:1, 3-16:0, 4-18:1):PC (1-18:0, 2-18:1) acyltransferase, mitochondrial membrane (EC 2.3.1.23), encoded by Hanpo2_17521. Included by getModelFromHomology
- monolysocardiolipin (2-18:1, 3-16:1, 4-18:1) + phosphatidylcholine (1-18:0, 2-18:1) <-> 1-acylglycerophosphocholine (18:0) + cardiolipin (1-18:1, 2-18:1, 3-16:1, 4-18:1) in the mitochondrial membrane. MLCL (2-18:1, 3-16:1, 4-18:1):PC (1-18:0, 2-18:1) acyltransferase, mitochondrial membrane (EC 2.3.1.23), encoded by Hanpo2_17521. Included by getModelFromHomology
- monolysocardiolipin (1-16:0, 2-16:1, 4-16:1) + phosphatidylcholine (1-18:0, 2-16:1) <-> cardiolipin (1-16:0, 2-16:1, 3-16:1, 4-16:1) + 1-acylglycerophosphocholine (18:0) in the mitochondrial membrane. MLCL (1-16:0, 2-16:1, 4-16:1):PC (1-18:0, 2-16:1) acyltransferase, mitochondrial membrane (EC 2.3.1.23), encoded by Hanpo2_17521. Included by getModelFromHomology
- H2O + cardiolipin (1-16:0, 2-16:1, 3-16:1, 4-16:1) -> H+ + palmitate + monolysocardiolipin (2-16:1, 3-16:1, 4-16:1) in the mitochondrial membrane. CL (1-16:0, 2-16:1, 3-16:1, 4-16:1) phospholipase (1-position), mitochondrial membrane (EC 3.5.1.-), encoded by Hanpo2_44972. Included by getModelFromHomology
- monolysocardiolipin (1-16:0, 2-16:1, 4-16:1) + phosphatidylcholine (1-16:0, 2-16:1) <-> cardiolipin (1-16:0, 2-16:1, 3-16:1, 4-16:1) + 1-acylglycerophosphocholine (16:0) in the mitochondrial membrane. MLCL (1-16:0, 2-16:1, 4-16:1):PC (1-16:0, 2-16:1) acyltransferase, mitochondrial membrane (EC 2.3.1.23), encoded by Hanpo2_17521. Included by getModelFromHomology
- monolysocardiolipin (1-16:0, 2-16:1, 4-16:1) + phosphatidylcholine (1-16:1, 2-16:1) <-> cardiolipin (1-16:0, 2-16:1, 3-16:1, 4-16:1) + 1-acylglycerophosphocholine (16:1) in the mitochondrial membrane. MLCL (1-16:0, 2-16:1, 4-16:1):PC (1-16:1, 2-16:1) acyltransferase, mitochondrial membrane (EC 2.3.1.23), encoded by Hanpo2_17521. Included by getModelFromHomology
- monolysocardiolipin (1-16:0, 2-16:1, 4-16:1) + phosphatidylcholine (1-18:1, 2-16:1) <-> cardiolipin (1-16:0, 2-16:1, 3-16:1, 4-16:1) + 1-acylglycerophosphocholine (18:1) in the mitochondrial membrane. MLCL (1-16:0, 2-16:1, 4-16:1):PC (1-18:1, 2-16:1) acyltransferase, mitochondrial membrane (EC 2.3.1.23), encoded by Hanpo2_17521. Included by getModelFromHomology
- monolysocardiolipin (2-18:1, 3-16:0, 4-18:1) + phosphatidylcholine (1-18:1, 2-18:1) <-> 1-acylglycerophosphocholine (18:1) + cardiolipin (1-18:1, 2-18:1, 3-16:0, 4-18:1) in the mitochondrial membrane. MLCL (2-18:1, 3-16:0, 4-18:1):PC (1-18:1, 2-18:1) acyltransferase, mitochondrial membrane (EC 2.3.1.23), encoded by Hanpo2_17521. Included by getModelFromHomology
- monolysocardiolipin (2-18:1, 3-16:1, 4-18:1) + phosphatidylcholine (1-18:1, 2-18:1) <-> 1-acylglycerophosphocholine (18:1) + cardiolipin (1-18:1, 2-18:1, 3-16:1, 4-18:1) in the mitochondrial membrane. MLCL (2-18:1, 3-16:1, 4-18:1):PC (1-18:1, 2-18:1) acyltransferase, mitochondrial membrane (EC 2.3.1.23), encoded by Hanpo2_17521. Included by getModelFromHomology
- monolysocardiolipin (1-16:0, 2-16:1, 4-16:1) + phosphatidylcholine (1-18:1, 2-18:1) <-> cardiolipin (1-16:0, 2-16:1, 3-18:1, 4-16:1) + 1-acylglycerophosphocholine (18:1) in the mitochondrial membrane. MLCL (1-16:0, 2-16:1, 4-16:1):PC (1-18:1, 2-18:1) acyltransferase, mitochondrial membrane (EC 2.3.1.23), encoded by Hanpo2_17521. Included by getModelFromHomology
- H2O + cardiolipin (1-16:0, 2-16:1, 3-18:1, 4-16:1) -> H+ + palmitate + monolysocardiolipin (2-16:1, 3-18:1, 4-16:1) in the mitochondrial membrane. CL (1-16:0, 2-16:1, 3-18:1, 4-16:1) phospholipase (1-position), mitochondrial membrane (EC 3.5.1.-), encoded by Hanpo2_44972. Included by getModelFromHomology
- monolysocardiolipin (1-16:0, 2-16:1, 4-16:1) + phosphatidylcholine (1-16:0, 2-18:1) <-> cardiolipin (1-16:0, 2-16:1, 3-18:1, 4-16:1) + 1-acylglycerophosphocholine (16:0) in the mitochondrial membrane. MLCL (1-16:0, 2-16:1, 4-16:1):PC (1-16:0, 2-18:1) acyltransferase, mitochondrial membrane (EC 2.3.1.23), encoded by Hanpo2_17521. Included by getModelFromHomology
- monolysocardiolipin (1-16:0, 2-16:1, 4-16:1) + phosphatidylcholine (1-16:1, 2-18:1) <-> cardiolipin (1-16:0, 2-16:1, 3-18:1, 4-16:1) + 1-acylglycerophosphocholine (16:1) in the mitochondrial membrane. MLCL (1-16:0, 2-16:1, 4-16:1):PC (1-16:1, 2-18:1) acyltransferase, mitochondrial membrane (EC 2.3.1.23), encoded by Hanpo2_17521. Included by getModelFromHomology
- monolysocardiolipin (1-16:0, 2-16:1, 4-16:1) + phosphatidylcholine (1-18:0, 2-18:1) <-> cardiolipin (1-16:0, 2-16:1, 3-18:1, 4-16:1) + 1-acylglycerophosphocholine (18:0) in the mitochondrial membrane. MLCL (1-16:0, 2-16:1, 4-16:1):PC (1-18:0, 2-18:1) acyltransferase, mitochondrial membrane (EC 2.3.1.23), encoded by Hanpo2_17521. Included by getModelFromHomology
- monolysocardiolipin (1-16:0, 2-16:1, 4-18:1) + phosphatidylcholine (1-18:0, 2-16:1) <-> cardiolipin (1-16:0, 2-16:1, 3-16:1, 4-18:1) + 1-acylglycerophosphocholine (18:0) in the mitochondrial membrane. MLCL (1-16:0, 2-16:1, 4-18:1):PC (1-18:0, 2-16:1) acyltransferase, mitochondrial membrane (EC 2.3.1.23), encoded by Hanpo2_17521. Included by getModelFromHomology
- H2O + cardiolipin (1-16:0, 2-16:1, 3-16:1, 4-18:1) -> H+ + palmitate + monolysocardiolipin (2-16:1, 3-16:1, 4-18:1) in the mitochondrial membrane. CL (1-16:0, 2-16:1, 3-16:1, 4-18:1) phospholipase (1-position), mitochondrial membrane (EC 3.5.1.-), encoded by Hanpo2_44972. Included by getModelFromHomology
- monolysocardiolipin (1-16:0, 2-16:1, 4-18:1) + phosphatidylcholine (1-16:0, 2-16:1) <-> cardiolipin (1-16:0, 2-16:1, 3-16:1, 4-18:1) + 1-acylglycerophosphocholine (16:0) in the mitochondrial membrane. MLCL (1-16:0, 2-16:1, 4-18:1):PC (1-16:0, 2-16:1) acyltransferase, mitochondrial membrane (EC 2.3.1.23), encoded by Hanpo2_17521. Included by getModelFromHomology
- monolysocardiolipin (1-16:0, 2-16:1, 4-18:1) + phosphatidylcholine (1-16:1, 2-16:1) <-> cardiolipin (1-16:0, 2-16:1, 3-16:1, 4-18:1) + 1-acylglycerophosphocholine (16:1) in the mitochondrial membrane. MLCL (1-16:0, 2-16:1, 4-18:1):PC (1-16:1, 2-16:1) acyltransferase, mitochondrial membrane (EC 2.3.1.23), encoded by Hanpo2_17521. Included by getModelFromHomology
- monolysocardiolipin (1-16:0, 2-16:1, 4-18:1) + phosphatidylcholine (1-18:1, 2-16:1) <-> cardiolipin (1-16:0, 2-16:1, 3-16:1, 4-18:1) + 1-acylglycerophosphocholine (18:1) in the mitochondrial membrane. MLCL (1-16:0, 2-16:1, 4-18:1):PC (1-18:1, 2-16:1) acyltransferase, mitochondrial membrane (EC 2.3.1.23), encoded by Hanpo2_17521. Included by getModelFromHomology
- monolysocardiolipin (1-16:0, 2-16:1, 4-18:1) + phosphatidylcholine (1-18:1, 2-18:1) <-> 1-acylglycerophosphocholine (18:1) + cardiolipin (1-16:0, 2-16:1, 3-18:1, 4-18:1) in the mitochondrial membrane. MLCL (1-16:0, 2-16:1, 4-18:1):PC (1-18:1, 2-18:1) acyltransferase, mitochondrial membrane (EC 2.3.1.23), encoded by Hanpo2_17521. Included by getModelFromHomology
- monolysocardiolipin (1-16:1, 2-16:1, 4-18:1) + phosphatidylcholine (1-18:1, 2-18:1) <-> 1-acylglycerophosphocholine (18:1) + cardiolipin (1-16:1, 2-16:1, 3-18:1, 4-18:1) in the mitochondrial membrane. MLCL (1-16:1, 2-16:1, 4-18:1):PC (1-18:1, 2-18:1) acyltransferase, mitochondrial membrane (EC 2.3.1.23), encoded by Hanpo2_17521. Included by getModelFromHomology
- monolysocardiolipin (1-18:0, 2-16:1, 4-16:1) + phosphatidylcholine (1-18:1, 2-16:1) <-> cardiolipin (1-18:0, 2-16:1, 3-16:1, 4-16:1) + 1-acylglycerophosphocholine (18:1) in the mitochondrial membrane. MLCL (1-18:0, 2-16:1, 4-16:1):PC (1-18:1, 2-16:1) acyltransferase, mitochondrial membrane (EC 2.3.1.23), encoded by Hanpo2_17521. Included by getModelFromHomology
- H2O + cardiolipin (1-18:0, 2-16:1, 3-16:1, 4-16:1) -> H+ + monolysocardiolipin (2-16:1, 3-16:1, 4-16:1) + stearate in the mitochondrial membrane. CL (1-18:0, 2-16:1, 3-16:1, 4-16:1) phospholipase (1-position), mitochondrial membrane (EC 3.5.1.-), encoded by Hanpo2_44972. Included by getModelFromHomology
- monolysocardiolipin (1-18:0, 2-16:1, 4-16:1) + phosphatidylcholine (1-16:0, 2-16:1) <-> cardiolipin (1-18:0, 2-16:1, 3-16:1, 4-16:1) + 1-acylglycerophosphocholine (16:0) in the mitochondrial membrane. MLCL (1-18:0, 2-16:1, 4-16:1):PC (1-16:0, 2-16:1) acyltransferase, mitochondrial membrane (EC 2.3.1.23), encoded by Hanpo2_17521. Included by getModelFromHomology
- monolysocardiolipin (1-18:0, 2-16:1, 4-16:1) + phosphatidylcholine (1-16:1, 2-16:1) <-> cardiolipin (1-18:0, 2-16:1, 3-16:1, 4-16:1) + 1-acylglycerophosphocholine (16:1) in the mitochondrial membrane. MLCL (1-18:0, 2-16:1, 4-16:1):PC (1-16:1, 2-16:1) acyltransferase, mitochondrial membrane (EC 2.3.1.23), encoded by Hanpo2_17521. Included by getModelFromHomology

Subsystem: Glycerophospholipid metabolism